Pathway: Amino sugar and nucleotide sugar metabolism - Clostridium autoethanogenum
KEGG pathway cah00520
Organism: Clostridium autoethanogenum (Prokaryotes > Bacteria > Clostridia > Clostridium)
Genes are placed on KEGG's reference pathway by orthology. The organism may not use every step.
Class: Metabolism > Glycan biosynthesis and metabolism

## UDP-MurNAc biosynthesis, Fru-6P => UDP-MurNAc (module M00995, complete in this genome)
1. D-Fructose 6-phosphate => D-Glucosamine 6-phosphate. L-Glutamine + D-Fructose 6-phosphate <=> L-Glutamate + D-Glucosamine 6-phosphate (R00768, EC 2.6.1.16). Catalysed by glutamine---fructose-6-phosphate transaminase (isomerizing): glmS (CAETHG_1885).
2. D-Glucosamine 6-phosphate <=> alpha-D-Glucosamine 1-phosphate. alpha-D-Glucosamine 1-phosphate <=> D-Glucosamine 6-phosphate (R02060, EC 5.4.2.10). Catalysed by phosphoglucosamine mutase: glmM (CAETHG_1887).
3. alpha-D-Glucosamine 1-phosphate => N-Acetyl-alpha-D-glucosamine 1-phosphate. Acetyl-CoA + alpha-D-Glucosamine 1-phosphate <=> CoA + N-Acetyl-alpha-D-glucosamine 1-phosphate (R05332, EC 2.3.1.157). Catalysed by bifunctional UDP-N-acetylglucosamine pyrophosphorylase / glucosamine-1-phosphate N-acetyltransferase: glmU (CAETHG_2007).
4. N-Acetyl-alpha-D-glucosamine 1-phosphate => UDP-N-acetyl-alpha-D-glucosamine. UTP + N-Acetyl-alpha-D-glucosamine 1-phosphate <=> Diphosphate + UDP-N-acetyl-alpha-D-glucosamine (R00416, EC 2.7.7.23). Catalysed by bifunctional UDP-N-acetylglucosamine pyrophosphorylase / glucosamine-1-phosphate N-acetyltransferase: glmU.
5. UDP-N-acetyl-alpha-D-glucosamine => UDP-N-acetyl-3-(1-carboxyvinyl)-D-glucosamine. Phosphoenolpyruvate + UDP-N-acetyl-alpha-D-glucosamine <=> UDP-N-acetyl-3-(1-carboxyvinyl)-D-glucosamine + Orthophosphate (R00660, EC 2.5.1.7). Catalysed by UDP-N-acetylglucosamine 1-carboxyvinyltransferase: CAETHG_2027, murA (CAETHG_2352).
6. UDP-N-acetyl-3-(1-carboxyvinyl)-D-glucosamine => UDP-N-acetylmuramate. UDP-N-acetylmuramate + NAD+ <=> UDP-N-acetyl-3-(1-carboxyvinyl)-D-glucosamine + NADH + H+ (R03191, EC 1.3.1.98). Catalysed by UDP-N-acetylmuramate dehydrogenase: murB (CAETHG_2433). Alternatively: UDP-N-acetylmuramate + NADP+ <=> UDP-N-acetyl-3-(1-carboxyvinyl)-D-glucosamine + NADPH + H+ (R03192, EC 1.3.1.98). Catalysed by UDP-N-acetylmuramate dehydrogenase: murB.

## UDP-Glc biosynthesis, Glc => UDP-Glc (module M00549, complete in this genome)
1. alpha-D-Glucose => alpha-D-Glucose 6-phosphate. ATP + alpha-D-Glucose <=> ADP + alpha-D-Glucose 6-phosphate (R01786, EC 2.7.1.2). Catalysed by glucokinase: CAETHG_0166.
2. alpha-D-Glucose 6-phosphate <=> D-Glucose 1-phosphate. D-Glucose 1-phosphate <=> alpha-D-Glucose 6-phosphate (R00959, EC 5.4.2.2). Catalysed by phosphoglucomutase: CAETHG_1320.
3. D-Glucose 1-phosphate <=> UDP-glucose. UTP + D-Glucose 1-phosphate <=> Diphosphate + UDP-glucose (R00289, EC 2.7.7.9). Catalysed by UTP--glucose-1-phosphate uridylyltransferase: galU (CAETHG_1318), galU (CAETHG_2523).

## UDP-Galf biosynthesis, UDP-Glc => UDP-Galf (module M01004, complete in this genome)
1. UDP-glucose <=> UDP-alpha-D-galactose (R00291, EC 5.1.3.2). Catalysed by UDP-glucose 4-epimerase: galE (CAETHG_0258).
2. UDP-alpha-D-galactose <=> UDP-alpha-D-galactofuranose (R00505, EC 5.4.99.9). Catalysed by UDP-galactopyranose mutase: glf (CAETHG_1252).

## GDP-Man biosynthesis, Fru-6P => GDP-Man (module M01000, partly present)
1. D-Fructose 6-phosphate <=> D-Mannose 6-phosphate. D-Mannose 6-phosphate <=> D-Fructose 6-phosphate (R00772, EC 5.3.1.8). Catalysed by mannose-6-phosphate isomerase: CAETHG_1790; mannose-1-phosphate guanylyltransferase / mannose-6-phosphate isomerase: CAETHG_2615, CAETHG_2637.
2. D-Mannose 6-phosphate <=> D-Mannose 1-phosphate. Reaction R01818. No gene is listed for this step.
3. D-Mannose 1-phosphate <=> GDP-mannose. GTP + D-Mannose 1-phosphate <=> Diphosphate + GDP-mannose (R00885, EC 2.7.7.13). Catalysed by mannose-1-phosphate guanylyltransferase: CAETHG_0735; mannose-1-phosphate guanylyltransferase: CAETHG_2296; mannose-1-phosphate guanylyltransferase / mannose-6-phosphate isomerase: CAETHG_2615, CAETHG_2637.

## Further reactions
- UDP-glucose => UDP-glucuronate. UDP-glucose + H2O + 2 NAD+ <=> UDP-glucuronate + 2 NADH + 2 H+ (R00286, EC 1.1.1.22). Catalysed by UDPglucose 6-dehydrogenase: CAETHG_4009.
- UDP-N-acetyl-alpha-D-glucosamine <=> UDP-N-acetyl-D-mannosamine (R00420, EC 5.1.3.14). Catalysed by UDP-N-acetylglucosamine 2-epimerase (non-hydrolysing): wecB (CAETHG_2341).
- alpha-D-Glucose 6-phosphate <=> beta-D-Fructose 6-phosphate (R02740, EC 5.3.1.9). Catalysed by glucose-6-phosphate isomerase: CAETHG_1568.
- alpha-D-Glucose 6-phosphate <=> D-Fructose 6-phosphate (R13199, EC 5.3.1.9). Catalysed by glucose-6-phosphate isomerase: CAETHG_1568.
- UDP-L-arabinose <=> UDP-L-arabinofuranose (R09009, EC 5.4.99.9). Catalysed by UDP-galactopyranose mutase: glf.
- Arabinan => L-Arabinose. Arabinan + H2O <=> Arabinan + L-Arabinose (R01762, EC 3.2.1.55). Catalysed by alpha-L-arabinofuranosidase: CAETHG_2233.

## Other genes on the map
- CAETHG_1308: nucleotide sugar dehydrogenase [K13015; EC 1.1.1.136]
- CAETHG_1307: Gfo/Idh/MocA family oxidoreductase [K13020; EC 1.1.1.335]
- CAETHG_0760: DegT/DnrJ/EryC1/StrS family aminotransferase [K13017; EC 2.6.1.98]
- CAETHG_1306: N-acetyltransferase [K13018; EC 2.3.1.201]
- wecB (CAETHG_1305): UDP-N-acetylglucosamine 2-epimerase (non-hydrolyzing) [K13019; EC 5.1.3.23]
- pseB (CAETHG_2630): UDP-N-acetylglucosamine 4,6-dehydratase (inverting) [K15894; EC 4.2.1.115]
- pseI (CAETHG_2633): pseudaminic acid synthase [K15898; EC 2.5.1.97]

## Modules complete in this genome
- UDP-Glc biosynthesis, Glc => UDP-Glc (M00549)
- UDP-GlcNAc biosynthesis, prokaryotes, Fru-6P => UDP-GlcNAc (M00909)
- UDP-MurNAc biosynthesis, Fru-6P => UDP-MurNAc (M00995)
- UDP-Galf biosynthesis, UDP-Glc => UDP-Galf (M01004)
